Trehalose biosynthesis in Escherichia coli CFT073

Class: Glycan biosynthesis. Proteins placed by automatic annotation (unreviewed entries).

Member: trehalose-phosphatase (EC 3.1.3.12). Genes: otsB (c2311, A0A0H2VAC6)
  alpha,alpha-trehalose 6-phosphate + H2O = alpha,alpha-trehalose + phosphate [RHEA:23420]
